Exchange and demand reactions in synthetic bacterium JCVI-Syn3A
Subsystem of mmsyn_V5_bmb_sw_exnh3_09 (SystemsBioinformatics/ecmtool), a genome-scale metabolic model of synthetic bacterium JCVI-Syn3A. It holds 69 reactions.

Boundary reactions, cytosol, leaves the system: Biomass: total.
Boundary reactions, extracellular space, leaves the system: L-Lactate; Pyruvate; Acetate; CO2; H+; H2O; Acetaldehyde; Formate.
Boundary reactions, extracellular space, enters the system: Tetra-L-glutamine; Tetra-L-histidine; Tetra-L-lysine; Tetra-L-proline; Tetra-L-phenylalanine; Tetra-L-threonine; Tetra-L-tryptophan; Tetra-L-tyrosine; Tetra-L-valine; Tetra-L-serine; Tetra-L-methionine; Glycine; L-Alanine; L-Arginine; L-Asparagine; L-Aspartate; L-Cysteine; L-Glutamate; L-Glutamine; L-Histidine; L-Isoleucine; L-Leucine; L-Lysine; L-Methionine; L-Phenylalanine; L-Proline; L-Serine; L-Threonine; L-Tryptophan; L-Tyrosine; L-Valine; Deoxycytidine; fatty acid; 5-formyltetrahydrofolate; D-Glucose; Glycerol; Guanine; Nicotinate; Phosphate; O2; riboflavin; Uracil; Deoxyuridine; Thymidine; Adenosine; Deoxyadenosine; Guanosine; Deoxyguanosine; CoA; pyridoxal phosphate; thiamin diphosphate; cholesterol; triacylglycerol; Sodium; Potassium; Magnesium; Calcium; Chloride; spermine.
Boundary reactions, extracellular space, both ways: NH3.